# RNA polymerase - Tardiphaga sp. 709
KEGG pathway tard03020
Organism: Tardiphaga sp. 709 (Prokaryotes > Bacteria > Alphaproteobacteria > Tardiphaga)
Projected from a reference pathway through KEGG orthologs, so not all of it need apply to this organism.
Only part of this genome's gene assignments is listed here.
Class: Genetic Information Processing > Transcription

Genes:
rpoB (RSO67_05740): DNA-directed RNA polymerase subunit beta [K03043; EC 2.7.7.6]
rpoC (RSO67_05735): DNA-directed RNA polymerase subunit beta' [K03046; EC 2.7.7.6]
rpoZ (RSO67_04960): DNA-directed RNA polymerase subunit omega [K03060; EC 2.7.7.6]
